Organism: Aerococcus sanguinicola. Proteins placed by automatic annotation (unreviewed entries).

Sub-pathway: IMP from 5-formamido-1-(5-phospho-D-ribosyl)imidazole-4-carboxamide
Step 1 of 1: IMP cyclohydrolase (EC 3.5.4.10); phosphoribosylaminoimidazolecarboxamide formyltransferase (EC 2.1.2.3). Genes: purH (AWM72_03905, A0A0X8FB86)
  IMP + H2O = 5-formamido-1-(5-phospho-D-ribosyl)imidazole-4-carboxamide [RHEA:18445]
  (6R)-10-formyltetrahydrofolate + 5-amino-1-(5-phospho-beta-D-ribosyl)imidazole-4-carboxamide = 5-formamido-1-(5-phospho-D-ribosyl)imidazole-4-carboxamide + (6S)-5,6,7,8-tetrahydrofolate [RHEA:22192]

Sub-pathway: N(1)-(5-phospho-D-ribosyl)glycinamide from 5-phospho-alpha-D-ribose 1-diphosphate
Step 1 of 2: amidophosphoribosyltransferase (EC 2.4.2.14). Genes: purF (AWM72_03920, A0A0X8FCX4)
  5-phospho-beta-D-ribosylamine + L-glutamate + diphosphate = 5-phospho-alpha-D-ribose 1-diphosphate + L-glutamine + H2O [RHEA:14905]
Step 2 of 2: phosphoribosylamine--glycine ligase (EC 6.3.4.13). Genes: purD (AWM72_03900, A0A0X8FAW6)
  5-phospho-beta-D-ribosylamine + glycine + ATP = N(1)-(5-phospho-beta-D-ribosyl)glycinamide + ADP + phosphate + H(+) [RHEA:17453]

Sub-pathway: N(2)-formyl-N(1)-(5-phospho-D-ribosyl)glycinamide from N(1)-(5-phospho-D-ribosyl)glycinamide (10-formyl THF route)
Step 1 of 1: phosphoribosylglycinamide formyltransferase 1 (EC 2.1.2.2). Genes: purN (AWM72_03910, A0A0X8FAV1)
  N(1)-(5-phospho-beta-D-ribosyl)glycinamide + (6R)-10-formyltetrahydrofolate = N(2)-formyl-N(1)-(5-phospho-beta-D-ribosyl)glycinamide + (6S)-5,6,7,8-tetrahydrofolate + H(+) [RHEA:15053]

Sub-pathway: 5-amino-1-(5-phospho-D-ribosyl)imidazole from N(2)-formyl-N(1)-(5-phospho-D-ribosyl)glycinamide
Step 1 of 2: phosphoribosylformylglycinamidine synthase (EC 6.3.5.3). Genes: purL (AWM72_03925, A0A0X8FCF7), purS (AWM72_03935, A0A109RD45)
  N(2)-formyl-N(1)-(5-phospho-beta-D-ribosyl)glycinamide + L-glutamine + ATP + H2O = 2-formamido-N(1)-(5-O-phospho-beta-D-ribosyl)acetamidine + L-glutamate + ADP + phosphate + H(+) [RHEA:17129]
Step 1 of 2: phosphoribosylformylglycinamidine synthase (EC 6.3.5.3); glutaminase (EC 3.5.1.2). Genes: purQ (AWM72_03930, A0A109RDD4)
  N(2)-formyl-N(1)-(5-phospho-beta-D-ribosyl)glycinamide + L-glutamine + ATP + H2O = 2-formamido-N(1)-(5-O-phospho-beta-D-ribosyl)acetamidine + L-glutamate + ADP + phosphate + H(+) [RHEA:17129]
  L-glutamine + H2O = L-glutamate + NH4(+) [RHEA:15889]
Step 2 of 2: phosphoribosylformylglycinamidine cyclo-ligase (EC 6.3.3.1). Genes: purM (AWM72_03915, A0A109RDF2)
  2-formamido-N(1)-(5-O-phospho-beta-D-ribosyl)acetamidine + ATP = 5-amino-1-(5-phospho-beta-D-ribosyl)imidazole + ADP + phosphate + H(+) [RHEA:23032]

Sub-pathway: 5-amino-1-(5-phospho-D-ribosyl)imidazole-4-carboxylate from 5-amino-1-(5-phospho-D-ribosyl)imidazole (N5-CAIR route)
Step 1 of 2: 5-(carboxyamino)imidazole ribonucleotide synthase (EC 6.3.4.18). Genes: purK (AWM72_03945, A0A109RET3)
  5-amino-1-(5-phospho-beta-D-ribosyl)imidazole + hydrogencarbonate + ATP = 5-carboxyamino-1-(5-phospho-D-ribosyl)imidazole + ADP + phosphate + 2 H(+) [RHEA:19317]
Step 2 of 2: 5-(carboxyamino)imidazole ribonucleotide mutase (EC 5.4.99.18). Genes: purE (AWM72_03950, A0A0X8FCR8)
  5-carboxyamino-1-(5-phospho-D-ribosyl)imidazole + H(+) = 5-amino-1-(5-phospho-D-ribosyl)imidazole-4-carboxylate [RHEA:13193]

Sub-pathway: 5-amino-1-(5-phospho-D-ribosyl)imidazole-4-carboxamide from 5-amino-1-(5-phospho-D-ribosyl)imidazole-4-carboxylate
Step 1 of 2: phosphoribosylaminoimidazolesuccinocarboxamide synthase (EC 6.3.2.6). Genes: purC (AWM72_03940, A0A109REV4)
  5-amino-1-(5-phospho-D-ribosyl)imidazole-4-carboxylate + L-aspartate + ATP = (2S)-2-[5-amino-1-(5-phospho-beta-D-ribosyl)imidazole-4-carboxamido]succinate + ADP + phosphate + 2 H(+) [RHEA:22628]
Step 2 of 2: adenylosuccinate lyase (EC 4.3.2.2). Genes: AWM72_03960 (A0A0X8FB63)
  N(6)-(1,2-dicarboxyethyl)-AMP = fumarate + AMP [RHEA:16853]
  (2S)-2-[5-amino-1-(5-phospho-beta-D-ribosyl)imidazole-4-carboxamido]succinate = 5-amino-1-(5-phospho-beta-D-ribosyl)imidazole-4-carboxamide + fumarate [RHEA:23920]
Step 2 of 2: adenylosuccinate lyase (EC 4.3.2.2). Genes: AWM72_03895 (A0A0X8FAV7)
  (2S)-2-[5-amino-1-(5-phospho-beta-D-ribosyl)imidazole-4-carboxamido]succinate = 5-amino-1-(5-phospho-beta-D-ribosyl)imidazole-4-carboxamide + fumarate [RHEA:23920]
  N(6)-(1,2-dicarboxyethyl)-AMP = fumarate + AMP [RHEA:16853]

Pathway: IMP biosynthesis via de novo pathway (purine metabolism) in Aerococcus sanguinicola.
